Galactose metabolism in Enterococcus faecalis ERR1203928
Subsystem of AGORA2 Enterococcus faecalis ERR1203928, a genome-scale metabolic model of Enterococcus faecalis ERR1203928, version 2.01. It holds 10 reactions and 17 genes.

- H2O + Lactose 6-phosphate <=> 6-Phospho-D-galactose + D-glucose in the cytosol. 6-phospho-beta-galactosidase (EC 3.2.1.85), no gene assigned.
- H2O + Lactose 6-phosphate <=> 6-Phospho-D-galactose + beta D-glucose in the cytosol. 6-phospho-beta-galactosidase (EC 3.2.1.85), encoded by ERR1203928.contigs.RAST.CDS.799.
- 6-Phospho-D-galactose <=> D-Tagatose 6-phosphate in the cytosol. galactose-6-phosphate isomerase (EC 5.3.1.26), encoded by ERR1203928.contigs.RAST.CDS.805 or ERR1203928.contigs.RAST.CDS.804.
- H2O + Lactose => D-Galactose + D-glucose in the cytosol. b-galactosidase (EC 3.2.1.23), encoded by ERR1203928.contigs.RAST.CDS.2079.
- ATP + D-Galactose => ADP + D-galactopyranose 1-phosphate + H+ in the cytosol. Galactokinase (EC 2.7.1.6), encoded by ERR1203928.contigs.RAST.CDS.30.
- D-galactopyranose 1-phosphate + H+ + UTP <=> Diphosphate + UDP-D-galactose(2-) in the cytosol. Galactose-1-Phosphate Uridylyltransferase (EC 2.7.7.10, 2.7.7.64), encoded by ERR1203928.contigs.RAST.CDS.2835 or ERR1203928.contigs.RAST.CDS.1766.
- UDPglucose <=> UDP-D-galactose(2-) in the cytosol. UDPglucose 4-Epimerase (EC 5.1.3.2), encoded by ERR1203928.contigs.RAST.CDS.1765 or ERR1203928.contigs.RAST.CDS.2836 or ERR1203928.contigs.RAST.CDS.727 or ERR1203928.contigs.RAST.CDS.1645 or ERR1203928.contigs.RAST.CDS.29 or ERR1203928.contigs.RAST.CDS.1427.
- D-galactopyranose 1-phosphate + UDPglucose <=> D-Glucose 1-phosphate + UDP-D-galactose(2-) in the cytosol. UDPglucose-Hexose-1-Phosphate Uridylyltransferase (EC 2.7.7.12), no gene assigned.
- D-Glucose 1-phosphate + H+ + UTP <=> Diphosphate + UDPglucose in the cytosol. UTP-Glucose-1-Phosphate Uridylyltransferase (EC 2.7.7.9), encoded by ERR1203928.contigs.RAST.CDS.2134.
- D-Tagatose 1,6-biphosphate <=> Dihydroxyacetone phosphate + Glyceraldehyde 3-phosphate in the cytosol. Tagatose-bisphosphate aldolase (EC 4.1.2.40), encoded by ERR1203928.contigs.RAST.CDS.1373 or ERR1203928.contigs.RAST.CDS.2077 or ERR1203928.contigs.RAST.CDS.802.